phaeogem Ectocarpus subulatus: purine nucleobases degradation II (anaerobic)
Organism: Ectocarpus subulatus
14 reactions and 68 genes.

- 5-formimidoyltetrahydrofolate + 2 H+ <-> ammonium + a 5,10-methenyltetrahydrofolate in the cytosol. 5-Formiminotetrahydrofolate ammonia-lyase (cyclizing), encoded by EsuBft357_10.
- a 5,10-methenyltetrahydrofolate + H2O <-> an N10-formyltetrahydrofolate + H+ in the cytosol. 5,10-Methenyltetrahydrofolate 5-hydrolase(decyclizing), encoded by (EsuBft506_8) or (EsuBft622_9) or (EsuBft1161_4) or (EsuBft1473_8) or (EsuBft506_9).
- an N10-formyltetrahydrofolate + H2O -> a tetrahydrofolate + formate + H+ in the cytosol. 10-Formyltetrahydrofolate amidohydrolase, encoded by (predicted_SJ15379_vs_scaffold349) or (predicted_Ecto_sp1_M_contig115_1033_1_vs_scaffold349) or (predicted_S_firma_M_contig5150_14525_1_vs_scaffold349) or (predicted_P_littoralis_Contig71_33_1_vs_scaffold349) or (predicted_F_mitchelliae_contig2068_5299_1_vs_scaffold349) or (predicted_Ecto_sp6_S_contig43_12197_1_vs_scaffold349) or (predicted_S_latissima_F_contig6_13799_1_vs_scaffold349) or (predicted_Ecto_sp2_M_contig188_5044_1_vs_scaffold349) or (predicted_C_okamuranus_03767_vs_scaffold349) or (predicted_E_fasciculatus_M_contig2_6467_1_vs_scaffold349) or (predicted_H_paniculata_contig363_9620_1_vs_scaffold349) or (predicted_Ecto_sp5_F_contig5580_12427_1_vs_scaffold349) or (predicted_M_clavaeformis_F_contig1424_3241_1_vs_scaffold349) or (predicted_P_lacustris_contig1514_3452_1_vs_scaffold349) or (predicted_E_siliculosus_1a_M_contig387_10617_1_vs_scaffold349) or (predicted_P_fluviatile_contig64_13099_1_vs_scaffold349) or (predicted_Ec_24_000430_1_vs_scaffold349) or (predicted_UNPIN0015CG0420_vs_scaffold349) or (predicted_E_crouaniorum_2c_M_contig25_7477_1_vs_scaffold349) or (predicted_L_elsbetiae_contig3123_9348_1_vs_scaffold349) or (predicted_D_herbacea_M_contig31_8340_1_vs_scaffold349) or (predicted_C_linearis_contig66_13915_1_vs_scaffold349) or (predicted_S_promiscuus_M_contig44_13529_1_vs_scaffold349).
- L-serine + a tetrahydrofolate <-> glycine + a 5,10-methylenetetrahydrofolate + H2O in the cytosol. 5,10-Methylenetetrahydrofolate:glycine hydroxymethyltransferase, encoded by (EsuBft815_8) or (EsuBft3828_2) or (EsuBft113_16) or (EsuBft2687_4 and EsuBft1249_3 and EsuBft1000_2 and EsuBft3783_2 and EsuBft1198_8 and EsuBft287_3 and EsuBft3319_3) or (EsuBft1220_13 and EsuBft1394_8 and EsuBft144_14 and EsuBft218_18) or (EsuBft271_8) or (EsuBft815_8 and EsuBft3828_2) or (EsuBft543_4) or (EsuBft815_8 and EsuBft3828_2 and EsuBft271_8).
- NADP+ + a 5,10-methylenetetrahydrofolate <-> a 5,10-methenyltetrahydrofolate + NADPH in the cytosol. methylenetetrahydrofolate dehydrogenase (NADP+), encoded by (EsuBft622_9) or (EsuBft506_8) or (EsuBft1017_4) or (EsuBft1161_4) or (EsuBft2071_4) or (EsuBft1473_8) or (EsuBft2071_3) or (EsuBft2071_2) or (EsuBft622_10) or (EsuBft506_9) or (EsuBft1161_5).
- ATP + acetate <-> ADP + acetyl phosphate in the cytosol. ATP:acetate phosphotransferase, encoded by EsuBft2022_3.
- phosphate + acetyl-CoA <-> acetyl phosphate + CoA in the cytosol. Acetyl-CoA:orthophosphate acetyltransferase, encoded by (EsuBft156_5) or (EsuBft1240_7).
- H+ + H2O + guanine -> ammonium + xanthine in the cytosol. Guanine aminohydrolase, encoded by (EsuBft165_23) or (EsuBft466_3) or (EsuBft169_2).
- xanthine + NAD+ + H2O <-> urate + NADH + H+ in the cytosol. xanthine:NAD+ oxidoreductase, encoded by (EsuBft188_4 and EsuBft1081_5 and EsuBft188_5) or (EsuBft1081_5 and EsuBft188_5) or (EsuBft188_4) or (EsuBft4888_2 and EsuBft6360_2 and EsuBft453_18 and EsuBft2048_4) or (EsuBft215_2) or (EsuBft215_3) or (EsuBft188_6).
- 2-aminoprop-2-enoate -> 2-iminopropanoate in the cytosol. RXN-15124, no gene assigned.
- 2-iminopropanoate + H2O -> pyruvate + ammonium in the cytosol. RXN-15127, encoded by EsuBft306_6.
- hypoxanthine + H2O + NAD+ <-> 6,8-dihydroxypurine + NADH + H+ in the cytosol. RXN-8751, encoded by (EsuBft188_4 and EsuBft1081_5 and EsuBft188_5) or (EsuBft1081_5 and EsuBft188_5) or (EsuBft188_4) or (EsuBft4888_2 and EsuBft6360_2 and EsuBft453_18 and EsuBft2048_4) or (EsuBft215_2) or (EsuBft215_3) or (EsuBft188_6).
- 6,8-dihydroxypurine + H2O + NAD+ -> urate + NADH + H+ in the cytosol. RXN-8752, encoded by (EsuBft188_4 and EsuBft1081_5 and EsuBft188_5) or (EsuBft1081_5 and EsuBft188_5) or (EsuBft188_4) or (EsuBft4888_2 and EsuBft6360_2 and EsuBft453_18 and EsuBft2048_4) or (EsuBft215_2) or (EsuBft215_3) or (EsuBft188_6).
- purine + H2O + NAD+ -> 8-hydroxypurine + NADH + H+ in the cytosol. RXN-8753, encoded by (EsuBft188_4 and EsuBft1081_5 and EsuBft188_5) or (EsuBft188_4) or (EsuBft1081_5 and EsuBft188_5) or (EsuBft4888_2 and EsuBft6360_2 and EsuBft453_18 and EsuBft2048_4) or (EsuBft215_2) or (EsuBft215_3) or (EsuBft188_6).